Protein homeostasis > protein quality control > Hsp60 chaperone system
Oryza sativa Japonica Group, MapMan bin assignment (MapMan store resource 541)

Identifier: 19.1.7
Parent bin: Protein homeostasis > protein quality control
Child terms with annotated genes: Protein homeostasis > protein quality control > Hsp60 chaperone system > chaperone (Hsp60) (9); Protein homeostasis > protein quality control > Hsp60 chaperone system > Hsp60-co-chaperone (Hsp20) (4); Protein homeostasis > protein quality control > Hsp60 chaperone system > Hsp60-co-chaperone (Hsp10) (3)

Protein homeostasis > protein quality control > Hsp60 chaperone system > chaperone (Hsp60) (9):
LOC9270136 LOC4339910 chrsy.fgenesh.mrna.28 LOC4351976 LOC4331590 LOC9268167 LOC4348824 LOC4327993 LOC4339466

Protein homeostasis > protein quality control > Hsp60 chaperone system > Hsp60-co-chaperone (Hsp20) (4):
LOC4330925, LOC4340394, LOC4347161, LOC_Os06g09688

Protein homeostasis > protein quality control > Hsp60 chaperone system > Hsp60-co-chaperone (Hsp10) (3):
LOC4332912, LOC4344071, LOC4349426
